Organism: Melioribacter roseus P3M-2, genome GCF_000279145.1 (Other_Bacteria); 4 of 8 orthologous groups of one pathway present.

- UbiE, Ubiquinone/menaquinone biosynthesis C-methylase UbiE/MenG (COG2226): MROS_RS04085 (WP_226990974.1, 159 aa), MROS_RS04165 (WP_014855482.1, 222 aa), MROS_RS04710 (WP_014855587.1, 325 aa), MROS_RS05390 (WP_014855720.1, 266 aa), MROS_RS05445 (WP_014855731.1, 205 aa), MROS_RS05895 (WP_014855821.1, 235 aa), MROS_RS06285 (WP_014855891.1, 245 aa), MROS_RS10645 (WP_014856726.1, 230 aa)
- BioF, 7-keto-8-aminopelargonate synthetase (COG0156; EC 2.3.1.47): MROS_RS14135 (WP_014857408.1, 397 aa)
- BioB, Biotin synthase (COG0502; EC 2.8.1.6): MROS_RS13465 (WP_014857280.1, 347 aa)
- BirA2, Biotin-protein ligase (COG0340; EC 6.3.4.15): MROS_RS12425 (WP_014857076.1, 255 aa)
Not found in this genome: CypX (COG2124), BioW (COG1424), BioA (COG0161), BioD (COG0132)

Pathway or system: Biotin biosynthesis.
